Organism: Cucumis sativus
Source: CucumberCyc enzyme list, placed on PMN pathways by enzyme name (computationally predicted pathway/genome database)

Steps:
1. thiamine + ATP => H+ + thiamine diphosphate + AMP (EC 2.7.6.2)
   enzyme: thiamine pyrophosphokinase, encoded by Cucsa.205680

Genes (1): Cucsa.205680

This is the pathway thiamine salvage III

Identifier: PWY-6898
Synonyms: thiamin salvage III
Pathway class: Thiamine Diphosphate Salvage
Evidence in the reference record: computational
